L-methionine biosynthesis via de novo pathway in Tsukamurella sputi

Class: Amino-acid biosynthesis. Proteins placed by automatic annotation (unreviewed entries).

Sub-pathway: L-homocysteine from O-succinyl-L-homoserine
Step 1 of 1. Genes: metZ (FK268_19095, A0A5C5RIK4)
  O-succinyl-L-homoserine + hydrogen sulfide = L-homocysteine + succinate [RHEA:27826]

Sub-pathway: L-homoserine from L-aspartate
Step 1 of 3: aspartate kinase (EC 2.7.2.4). Genes: FK268_10585 (A0A5C5RN26)
  L-aspartate + ATP = 4-phospho-L-aspartate + ADP [RHEA:23776]
Step 2 of 3: aspartate-semialdehyde dehydrogenase (EC 1.2.1.11). Genes: asd (FK268_10590, A0A5C5RPJ1)
  L-aspartate 4-semialdehyde + phosphate + NADP(+) = 4-phospho-L-aspartate + NADPH + H(+) [RHEA:24284]
Step 3 of 3: homoserine dehydrogenase (EC 1.1.1.3). Genes: FK268_15985 (A0A5C5RMN4)
  L-homoserine + NAD(+) = L-aspartate 4-semialdehyde + NADH + H(+) [RHEA:15757]
  L-homoserine + NADP(+) = L-aspartate 4-semialdehyde + NADPH + H(+) [RHEA:15761]

Sub-pathway: L-methionine from L-homocysteine (MetE route)
Step 1 of 1: 5-methyltetrahydropteroyltriglutamate--homocysteine S-methyltransferase (EC 2.1.1.14). Genes: metE (FK268_04515, A0A5C5RTV5)
  5-methyltetrahydropteroyltri-L-glutamate + L-homocysteine = tetrahydropteroyltri-L-glutamate + L-methionine [RHEA:21196]

Sub-pathway: L-methionine from L-homocysteine (MetH route)
Step 1 of 1: methionine synthase (EC 2.1.1.13). Genes: metH (FK268_05775, A0A5C5RNX2)
  (6S)-5-methyl-5,6,7,8-tetrahydrofolate + L-homocysteine = (6S)-5,6,7,8-tetrahydrofolate + L-methionine [RHEA:11172]

Sub-pathway: O-acetyl-L-homoserine from L-homoserine
Step 1 of 1: homoserine O-acetyltransferase (EC 2.3.1.31). Genes: metA (FK268_22675, A0A5C5RFT3), metXA (FK268_04440, A0A5C5RVW4)
  L-homoserine + acetyl-CoA = O-acetyl-L-homoserine + CoA [RHEA:13701]
